Wybutosine-tRNA(Phe) biosynthesis in Catharus ustulatus

Class: tRNA modification. Proteins placed by automatic annotation (unreviewed entries).

Member: tRNA 4-demethylwyosine synthase (AdoMet-dependent) (EC 4.1.3.44). Genes: LOC117005885 (A0A8C3UM89)
  N(1)-methylguanosine(37) in tRNA(Phe) + pyruvate + S-adenosyl-L-methionine = 4-demethylwyosine(37) in tRNA(Phe) + 5'-deoxyadenosine + L-methionine + CO2 + H2O [RHEA:36347]
Member: tRNA(Phe) 7-[(3-amino-3-carboxypropyl)-4-demethylwyosine(37)-N(4)]-methyltransferase (EC 2.1.1.282). Genes: ENSCUSG00005000873.1 (A0A8C3TMV8)
  4-demethyl-7-[(3S)-3-amino-3-carboxypropyl]wyosine(37) in tRNA(Phe) + S-adenosyl-L-methionine = 7-[(3S)-3-amino-3-carboxypropyl]wyosine(37) in tRNA(Phe) + S-adenosyl-L-homocysteine + H(+) [RHEA:36635]
Member: tRNA(Phe) {7-[3-amino-3-(methoxycarbonyl)propyl]wyosine(37)-N}-methoxycarbonyltransferase (EC 2.3.1.231); tRNA(Phe) [7-(3-amino-3-carboxypropyl)wyosine(37)-O]-methyltransferase (EC 2.1.1.290). Genes: LCMT2 (A0A8C3U4S7)
  7-[(3S)-(3-amino-3-methoxycarbonyl)propyl]wyosine(37) in tRNA(Phe) + S-adenosyl-L-methionine + CO2 = wybutosine(37) in tRNA(Phe) + S-adenosyl-L-homocysteine + 2 H(+) [RHEA:37119]
  7-[(3S)-3-amino-3-carboxypropyl]wyosine(37) in tRNA(Phe) + S-adenosyl-L-methionine = 7-[(3S)-(3-amino-3-methoxycarbonyl)propyl]wyosine(37) in tRNA(Phe) + S-adenosyl-L-homocysteine [RHEA:36903]
